MapMan bin: Solute transport > carrier-mediated transport > MFS superfamily > SP family > hexose transporter (VGT)
Species: Trifolium pratense
Database: MapMan bin assignment (PLAZA 5.0)
Identifier: 24.2.2.1.2
Parent bin: Solute transport > carrier-mediated transport > MFS superfamily > SP family

Genes assigned to this bin (2):
- TPR.G34299
- TPR.G23604
